Tetrahydrofolate interconversion in Merismopedia glauca CCAP 1448/3

Class: One-carbon metabolism. Proteins placed by automatic annotation (unreviewed entries).

Member: glycine hydroxymethyltransferase (EC 2.1.2.1). Genes: glyA (C7B64_15875, A0A2T1C188)
  (6R)-5,10-methylene-5,6,7,8-tetrahydrofolate + glycine + H2O = (6S)-5,6,7,8-tetrahydrofolate + L-serine [RHEA:15481]
Member: methylenetetrahydrofolate reductase (NADH) (EC 1.5.1.54); methylenetetrahydrofolate reductase [NAD(P)H] (EC 1.5.1.20). Genes: C7B64_16435 (A0A2T1C0P5)
  (6S)-5-methyl-5,6,7,8-tetrahydrofolate + NAD(+) = (6R)-5,10-methylene-5,6,7,8-tetrahydrofolate + NADH + H(+) [RHEA:19821]
Member: methenyltetrahydrofolate cyclohydrolase (EC 3.5.4.9); methylenetetrahydrofolate dehydrogenase (NADP(+)) (EC 1.5.1.5). Genes: folD (C7B64_17005, A0A2T1C079)
  (6R)-5,10-methenyltetrahydrofolate + H2O = (6R)-10-formyltetrahydrofolate + H(+) [RHEA:23700]
  (6R)-5,10-methylene-5,6,7,8-tetrahydrofolate + NADP(+) = (6R)-5,10-methenyltetrahydrofolate + NADPH [RHEA:22812]
